# Nudcd3
Organism: Rattus norvegicus (translated from human by orthology)
Identifier: A0A8I5Y9V8

Regulation collected from pathway and interaction resources:
- A6J4J4 acts on Nudcd3 [SPIKE; PMID 17525332]
- A0A0G2JSI8 regulates transcription of Nudcd3 [HTRIdb; PMID 20610535]
- Foxp3 regulates transcription of Nudcd3 [HTRIdb; PMID 20554955]
- Binding partners, no direction known: A0A0G2KB15 [HINT, Lit-BM-17, SPIKE; PMID 20562859, 25036637]; A6HAK4 [HINT, IntAct; PMID 33961781, 25036637]; A6HM17 [HINT, IntAct, Lit-BM-17; PMID 33961781, 25036637]; A6JSC3 [HINT, IntAct; PMID 33961781, 25036637]; Gan [HINT, IntAct; PMID 33961781, 25036637]; Hcfc2 [HINT, IntAct; PMID 33961781, 25036637]; Klhdc2 [HINT, IntAct; PMID 33961781, 25036637]; Klhdc8a [HINT, IntAct; PMID 33961781, 25036637]; Klhl15 [HINT, IntAct; PMID 33961781, 25036637]; Klhl22 [HINT, IntAct; PMID 33961781, 25036637]; Ube2i [HPRD, SPIKE; PMID 16189514, 16713569]